Coenzyme metabolism > chlorophyll metabolism > chlorophyll biosynthesis > protochlorophyllide oxidoreductase (POR) activities
Oryza sativa ssp. indica, MapMan bin assignment (PLAZA 5.0)

Identifier: 7.13.1.4
Parent bin: Coenzyme metabolism > chlorophyll metabolism > chlorophyll biosynthesis
Child terms with annotated genes: Coenzyme metabolism > chlorophyll metabolism > chlorophyll biosynthesis > protochlorophyllide oxidoreductase (POR) activities > light-dependent POR (2); Coenzyme metabolism > chlorophyll metabolism > chlorophyll biosynthesis > protochlorophyllide oxidoreductase (POR) activities > light-dependent POR chaperone (CPP1) (3)

Coenzyme metabolism > chlorophyll metabolism > chlorophyll biosynthesis > protochlorophyllide oxidoreductase (POR) activities > light-dependent POR (2):
- OsR498G1018982300.01
- OsR498G0409495300.01

Coenzyme metabolism > chlorophyll metabolism > chlorophyll biosynthesis > protochlorophyllide oxidoreductase (POR) activities > light-dependent POR chaperone (CPP1) (3):
OsR498G0305600400.01, OsR498G0917314300.01, OsR498G0816088900.01
